UMP biosynthesis via de novo pathway in Companilactobacillus allii

Class: Pyrimidine metabolism. Proteins placed by automatic annotation (unreviewed entries).

Sub-pathway: (S)-dihydroorotate from bicarbonate
Step 1 of 3: carbamoyl-phosphate synthase (glutamine-hydrolyzing) (EC 6.3.5.5); glutaminase (EC 3.5.1.2). Genes: carA (BTM29_04705, A0A1P8Q236)
  hydrogencarbonate + L-glutamine + 2 ATP + H2O = carbamoyl phosphate + L-glutamate + 2 ADP + phosphate + 2 H(+) [RHEA:18633]
  L-glutamine + H2O = L-glutamate + NH4(+) [RHEA:15889]
Step 1 of 3: carbamoyl-phosphate synthase (glutamine-hydrolyzing) (EC 6.3.5.5); carbamoyl-phosphate synthase (ammonia) (EC 6.3.4.16). Genes: carB (BTM29_04710, A0A1P8Q254)
  hydrogencarbonate + L-glutamine + 2 ATP + H2O = carbamoyl phosphate + L-glutamate + 2 ADP + phosphate + 2 H(+) [RHEA:18633]
  hydrogencarbonate + NH4(+) + 2 ATP = carbamoyl phosphate + 2 ADP + phosphate + 2 H(+) [RHEA:18029]
Step 2 of 3: aspartate carbamoyltransferase (EC 2.1.3.2). Genes: pyrB (BTM29_10775, A0A1P8Q578)
  carbamoyl phosphate + L-aspartate = N-carbamoyl-L-aspartate + phosphate + H(+) [RHEA:20013]
Step 3 of 3: dihydroorotase (EC 3.5.2.3). Genes: pyrC (BTM29_10770, A0A1P8Q6C6)
  (S)-dihydroorotate + H2O = N-carbamoyl-L-aspartate + H(+) [RHEA:24296]

Sub-pathway: UMP from orotate
Step 1 of 2: orotate phosphoribosyltransferase (EC 2.4.2.10). Genes: pyrE (BTM29_10760, A0A1P8Q592)
  orotidine 5'-phosphate + diphosphate = orotate + 5-phospho-alpha-D-ribose 1-diphosphate [RHEA:10380]
Step 2 of 2: orotidine-5'-phosphate decarboxylase (EC 4.1.1.23). Genes: pyrF (BTM29_10765, A0A1P8Q562)
  orotidine 5'-phosphate + H(+) = UMP + CO2 [RHEA:11596]

Not placed at a step:
Other members. Genes: BTM29_10755 (A0A1P8Q572)
